Organism: Prosthecochloris vibrioformis. Proteins placed by automatic annotation (unreviewed entries).

Sub-pathway: ADP-L-glycero-beta-D-manno-heptose from D-glycero-beta-D-manno-heptose 7-phosphate
Step 4 of 4: ADP-glyceromanno-heptose 6-epimerase (EC 5.1.3.20). Genes: rfaD (FGF68_04055, A0A5C4S2N4)
  ADP-D-glycero-beta-D-manno-heptose = ADP-L-glycero-beta-D-manno-heptose [RHEA:17577]

Pathway: ADP-L-glycero-beta-D-manno-heptose biosynthesis (nucleotide-sugar biosynthesis) in Prosthecochloris vibrioformis.
